A KEGG organism pathway
Organism: Paenibacillus polygoni (Prokaryotes > Bacteria > Bacilli > Paenibacillus)
Derived from the reference map by orthology, which does not show that the pathway is active here.

Reaction sequence 1:
(1) beta-D-Glucose 6-phosphate => D-Glucono-1,5-lactone 6-phosphate. beta-D-Glucose 6-phosphate + NADP+ <=> D-Glucono-1,5-lactone 6-phosphate + NADPH + H+ (R02736, EC 1.1.1.363, 1.1.1.49). Catalysed by glucose-6-phosphate 1-dehydrogenase: zwf (QPK24_14430), zwf (QPK24_20160), zwf (QPK24_20200). Alternatively: beta-D-Glucose 6-phosphate + NAD+ <=> D-Glucono-1,5-lactone 6-phosphate + NADH + H+ (R10907, EC 1.1.1.363). Catalysed by glucose-6-phosphate 1-dehydrogenase: zwf.
(2) D-Glucono-1,5-lactone 6-phosphate => 6-Phospho-D-gluconate. D-Glucono-1,5-lactone 6-phosphate + H2O <=> 6-Phospho-D-gluconate (R02035, EC 3.1.1.31). Catalysed by 6-phosphogluconolactonase: QPK24_02220, QPK24_10005.
(3) 6-Phospho-D-gluconate => D-Ribulose 5-phosphate. 6-Phospho-D-gluconate + NADP+ <=> D-Ribulose 5-phosphate + CO2 + NADPH + H+ (R01528, EC 1.1.1.44). Catalysed by 6-phosphogluconate dehydrogenase: gndA (QPK24_17470), gnd (QPK24_20155). Alternatively: 6-Phospho-D-gluconate + NAD+ <=> D-Ribulose 5-phosphate + CO2 + NADH + H+ (R10221, EC 1.1.1.343). Catalysed by 6-phosphogluconate dehydrogenase: gndA, gnd.
(4) D-Ribulose 5-phosphate <=> D-Xylulose 5-phosphate (R01529, EC 5.1.3.1). Catalysed by ribulose-phosphate 3-epimerase: rpe (QPK24_17195).
(5) From the product of step 3: D-Ribulose 5-phosphate <=> D-Ribose 5-phosphate. D-Ribose 5-phosphate <=> D-Ribulose 5-phosphate (R01056, EC 5.3.1.6). Catalysed by ribose 5-phosphate isomerase A: rpiA (QPK24_08510); ribose 5-phosphate isomerase B: QPK24_04480.
(6) D-Ribose 5-phosphate + D-Xylulose 5-phosphate <=> Sedoheptulose 7-phosphate + D-Glyceraldehyde 3-phosphate. Sedoheptulose 7-phosphate + D-Glyceraldehyde 3-phosphate <=> D-Ribose 5-phosphate + D-Xylulose 5-phosphate (R01641, EC 2.2.1.1). Catalysed by transketolase: tkt (QPK24_05590), QPK24_22850, QPK24_22855.
(7) Sedoheptulose 7-phosphate + D-Glyceraldehyde 3-phosphate <=> D-Erythrose 4-phosphate + D-Fructose 6-phosphate (R08575, EC 2.2.1.2). Catalysed by transaldolase: fsa (QPK24_14425), fsa (QPK24_20150).
(8) D-Erythrose 4-phosphate + D-Xylulose 5-phosphate <=> D-Fructose 6-phosphate + D-Glyceraldehyde 3-phosphate. D-Fructose 6-phosphate + D-Glyceraldehyde 3-phosphate <=> D-Erythrose 4-phosphate + D-Xylulose 5-phosphate (R01067, EC 2.2.1.1). Catalysed by transketolase: tkt, QPK24_22850, QPK24_22855.
(9) D-Fructose 6-phosphate <=> alpha-D-Glucose 6-phosphate. alpha-D-Glucose 6-phosphate <=> D-Fructose 6-phosphate (R13199, EC 5.3.1.9). Catalysed by glucose-6-phosphate isomerase: QPK24_05600.
(10) alpha-D-Glucose 6-phosphate <=> beta-D-Glucose 6-phosphate (R02739, EC 5.3.1.9). Catalysed by glucose-6-phosphate isomerase: QPK24_05600.

Reaction sequence 2:
(1) D-Ribulose 5-phosphate + Formaldehyde <=> D-arabino-Hex-3-ulose 6-phosphate (R05338, EC 4.1.2.43). Catalysed by 3-hexulose-6-phosphate synthase: hxlA (QPK24_10015).
(2) D-arabino-Hex-3-ulose 6-phosphate <=> D-Fructose 6-phosphate (R05339, EC 5.3.1.27). Catalysed by 6-phospho-3-hexuloisomerase: hxlB (QPK24_10020).
(3) D-Fructose 6-phosphate => D-Fructose 1,6-bisphosphate. ATP + D-Fructose 6-phosphate <=> ADP + D-Fructose 1,6-bisphosphate (R00756, EC 2.7.1.11). Catalysed by 6-phosphofructokinase 1: pfkA (QPK24_08150).
(4) D-Fructose 1,6-bisphosphate <=> D-Glyceraldehyde 3-phosphate. D-Fructose 1,6-bisphosphate <=> Glycerone phosphate + D-Glyceraldehyde 3-phosphate (R01068, EC 4.1.2.13). Catalysed by fructose-bisphosphate aldolase, class I: QPK24_13785; fructose-bisphosphate aldolase, class II: fba (QPK24_00600).

Further reactions:
2-Dehydro-3-deoxy-6-phospho-D-gluconate <=> D-Glyceraldehyde 3-phosphate + Pyruvate (R05605, EC 4.1.2.14). Catalysed by 2-dehydro-3-deoxyphosphogluconate aldolase / (4S)-4-hydroxy-2-oxoglutarate aldolase: QPK24_18725.
D-Ribose 5-phosphate <=> 5-Phospho-alpha-D-ribose 1-diphosphate. ATP + D-Ribose 5-phosphate <=> AMP + 5-Phospho-alpha-D-ribose 1-diphosphate (R01049, EC 2.7.6.1). Catalysed by ribose-phosphate pyrophosphokinase: QPK24_00205, QPK24_00790.
2-Dehydro-3-deoxy-D-gluconate => 2-Dehydro-3-deoxy-6-phospho-D-gluconate. ATP + 2-Dehydro-3-deoxy-D-gluconate <=> ADP + 2-Dehydro-3-deoxy-6-phospho-D-gluconate (R01541, EC 2.7.1.45). Catalysed by 2-dehydro-3-deoxygluconokinase: QPK24_09710, QPK24_18730.
D-Fructose 1,6-bisphosphate => D-Fructose 6-phosphate. D-Fructose 1,6-bisphosphate + H2O <=> D-Fructose 6-phosphate + Orthophosphate (R00762, EC 3.1.3.11). Catalysed by fructose-1,6-bisphosphatase II: glpX (QPK24_04495), glpX (QPK24_13000).
alpha-D-Glucose 6-phosphate <=> beta-D-Fructose 6-phosphate (R02740, EC 5.3.1.9). Catalysed by glucose-6-phosphate isomerase: QPK24_05600.
D-Gluconic acid => 6-Phospho-D-gluconate. ATP + D-Gluconic acid <=> ADP + 6-Phospho-D-gluconate (R01737, EC 2.7.1.12). Catalysed by gluconokinase: gntK (QPK24_22505), gntK (QPK24_23525).
D-Ribose <=> D-Ribose 5-phosphate. ATP + D-Ribose <=> ADP + D-Ribose 5-phosphate (R01051, EC 2.7.1.15). Catalysed by ribokinase: rbsK (QPK24_01085), rbsK (QPK24_14700).
alpha-D-Ribose 1-phosphate <=> D-Ribose 5-phosphate (R01057, EC 5.4.2.2, 5.4.2.7). Catalysed by phosphoglucomutase: QPK24_21795; phosphopentomutase: deoB (QPK24_03055), deoB (QPK24_16575).
beta-D-Glucose <=> D-Glucono-1,5-lactone. beta-D-Glucose + NAD+ <=> D-Glucono-1,5-lactone + NADH + H+ (R01520, EC 1.1.1.47). Catalysed by glucose 1-dehydrogenase: QPK24_13005.
beta-D-Glucose <=> D-Glucono-1,5-lactone. beta-D-Glucose + NADP+ <=> D-Glucono-1,5-lactone + NADPH + H+ (R01521, EC 1.1.1.47). Catalysed by glucose 1-dehydrogenase: QPK24_13005.
2-Deoxy-D-ribose 1-phosphate <=> 2-Deoxy-D-ribose 5-phosphate (R02749, EC 5.4.2.7). Catalysed by phosphopentomutase: deoB.
2-Deoxy-D-ribose 5-phosphate <=> D-Glyceraldehyde 3-phosphate. 2-Deoxy-D-ribose 5-phosphate <=> D-Glyceraldehyde 3-phosphate + Acetaldehyde (R01066, EC 4.1.2.4). Catalysed by deoxyribose-phosphate aldolase: deoC (QPK24_20625).
Deoxyribose <=> 2-Deoxy-D-ribose 5-phosphate. 2-Deoxy-D-ribose 5-phosphate + ADP <=> Deoxyribose + ATP (R02750, EC 2.7.1.15). Catalysed by ribokinase: rbsK.

Compounds on the reference map, across all species:
Pyruvate; D-Glucose; D-Fructose 6-phosphate; D-Ribose 5-phosphate; D-Glyceraldehyde 3-phosphate; 5-Phospho-alpha-D-ribose 1-diphosphate; D-Ribose; 3-Phospho-D-glycerate; D-Glucono-1,5-lactone; D-Ribulose 5-phosphate; 2-Dehydro-3-deoxy-D-gluconate; beta-D-Glucose; D-Xylulose 5-phosphate; D-Gluconic acid; D-Glycerate; D-Erythrose 4-phosphate; 6-Phospho-D-gluconate; D-Fructose 1,6-bisphosphate; D-Glyceraldehyde; alpha-D-Ribose 1-phosphate; 2-Phospho-D-glycerate; alpha-D-Glucose 6-phosphate; 2-Deoxy-D-ribose 1-phosphate; 2-Deoxy-D-ribose 5-phosphate; D-Ribose 1,5-bisphosphate; beta-D-Glucose 6-phosphate; D-Ribulose 1,5-bisphosphate; 6-Phospho-2-dehydro-D-gluconate; D-Glucono-1,5-lactone 6-phosphate; Deoxyribose; Sedoheptulose; 2-Amino-2-deoxy-D-gluconate; 2-Dehydro-3-deoxy-6-phospho-D-gluconate; Sedoheptulose 7-phosphate; D-arabino-Hex-3-ulose 6-phosphate; 2-Keto-D-gluconic acid; D-Glucosaminate-6-phosphate

Name of this pathway: Pentose phosphate pathway - Paenibacillus polygoni
KEGG pathway ppog00030
Class: Metabolism > Carbohydrate metabolism

The pentose phosphate pathway is a process of glucose turnover that produces NADPH as reducing equivalents and pentoses as essential parts of nucleotides. There are two different phases in the pathway. One is irreversible oxidative phase in which glucose-6P is converted to ribulose-5P by oxidative decarboxylation, and NADPH is generated. The other is reversible non-oxidative phase in which phosphorylated sugars are interconverted to generate xylulose-5P, ribulose-5P, and ribose-5P. Phosphoribosyl pyrophosphate (PRPP) formed from ribose-5P is an activated compound used in the biosynthesis of histidine and purine/pyrimidine nucleotides. This pathway map also shows the Entner-Doudoroff pathway where 6-P-gluconate is dehydrated and then cleaved into pyruvate and glyceraldehyde-3P.

Modules complete in this genome:
Formaldehyde assimilation, ribulose monophosphate pathway (M00345)
Pentose phosphate pathway (Pentose phosphate cycle) (M00004)
PRPP biosynthesis, ribose-5P => PRPP (M00005)
Pentose phosphate pathway, oxidative phase, glucose-6P => ribulose-5P (M00006)
Pentose phosphate pathway, non-oxidative phase, fructose-6P => ribose-5P (M00007)
Galacturonate degradation, bacteria, galacturonate => pyruvate + glyceraldehyde-3P (M00631)
Pentose phosphate pathway, archaea, fructose-6P => ribose-5P (M00580)

Related pathways:
Glycolysis / Gluconeogenesis; Pentose and glucuronate interconversions; Galactose metabolism; Purine metabolism; Pyrimidine metabolism; Histidine metabolism; Glyoxylate and dicarboxylate metabolism; Vitamin B6 metabolism
